UMP biosynthesis via de novo pathway in Odontophorus gujanensis

Class: Pyrimidine metabolism. Proteins placed by automatic annotation (unreviewed entries).

Sub-pathway: orotate from (S)-dihydroorotate (quinone route)
Step 1 of 1: dihydroorotate dehydrogenase (quinone) (EC 1.3.5.2). Genes: Dhodh (ODOGUJ_R13813, A0A7K9Z2J2)
  (S)-dihydroorotate + a quinone = orotate + a quinol [RHEA:30187]

Sub-pathway: UMP from orotate
Step 2 of 2: orotidine-5'-phosphate decarboxylase (EC 4.1.1.23); orotate phosphoribosyltransferase (EC 2.4.2.10). Genes: Umps (ODOGUJ_R00200, A0A7K9Y462)
  orotidine 5'-phosphate + H(+) = UMP + CO2 [RHEA:11596]
  orotidine 5'-phosphate + diphosphate = orotate + 5-phospho-alpha-D-ribose 1-diphosphate [RHEA:10380]
